Glycolysis / Gluconeogenesis - Mucilaginibacter ginkgonis
KEGG pathway mgik00010
Organism: Mucilaginibacter ginkgonis (Prokaryotes > Bacteria > Bacteroidota > Mucilaginibacter)
Genes are placed on KEGG's reference pathway by orthology. The organism may not use every step.
Class: Metabolism > Carbohydrate metabolism

[Glycolysis (Embden-Meyerhof pathway), glucose => pyruvate (module M00001, complete in this genome)]
(1) alpha-D-Glucose => alpha-D-Glucose 6-phosphate. ATP + alpha-D-Glucose <=> ADP + alpha-D-Glucose 6-phosphate (R01786, EC 2.7.1.2). Catalysed by glucokinase: GO620_016840.
(2) alpha-D-Glucose 6-phosphate <=> D-Fructose 6-phosphate (R13199, EC 5.3.1.9). Catalysed by glucose-6-phosphate isomerase: pgi (GO620_015620).
(3) D-Fructose 6-phosphate => D-Fructose 1,6-bisphosphate. ATP + D-Fructose 6-phosphate <=> ADP + D-Fructose 1,6-bisphosphate (R00756, EC 2.7.1.11). Catalysed by 6-phosphofructokinase 1: pfkA (GO620_002965), pfkA (GO620_014060).
(4) D-Fructose 1,6-bisphosphate <=> Glycerone phosphate + D-Glyceraldehyde 3-phosphate (R01068, EC 4.1.2.13). Catalysed by fructose-bisphosphate aldolase, class II: fbaA (GO620_004850); fructose-bisphosphate aldolase, class I: GO620_010945.
(5) Glycerone phosphate <=> D-Glyceraldehyde 3-phosphate. D-Glyceraldehyde 3-phosphate <=> Glycerone phosphate (R01015, EC 5.3.1.1). Catalysed by triosephosphate isomerase (TIM): GO620_009205.
(6) D-Glyceraldehyde 3-phosphate <=> 3-Phospho-D-glyceroyl phosphate. D-Glyceraldehyde 3-phosphate + Orthophosphate + NAD+ <=> 3-Phospho-D-glyceroyl phosphate + NADH + H+ (R01061, EC 1.2.1.12). Catalysed by glyceraldehyde 3-phosphate dehydrogenase (phosphorylating): gap (GO620_002955), gap (GO620_015170).
(7) 3-Phospho-D-glyceroyl phosphate <=> 3-Phospho-D-glycerate. ATP + 3-Phospho-D-glycerate <=> ADP + 3-Phospho-D-glyceroyl phosphate (R01512, EC 2.7.2.3). Catalysed by phosphoglycerate kinase: GO620_015180.
(8) 3-Phospho-D-glycerate <=> 2-Phospho-D-glycerate. 2-Phospho-D-glycerate <=> 3-Phospho-D-glycerate (R01518, EC 5.4.2.11, 5.4.2.12). Catalysed by 2,3-bisphosphoglycerate-dependent phosphoglycerate mutase: gpmA (GO620_005455); 2,3-bisphosphoglycerate-independent phosphoglycerate mutase: GO620_009655.
(9) 2-Phospho-D-glycerate <=> Phosphoenolpyruvate. 2-Phospho-D-glycerate <=> Phosphoenolpyruvate + H2O (R00658, EC 4.2.1.11). Catalysed by enolase 1/2/3: eno (GO620_007855).
(10) Phosphoenolpyruvate => Pyruvate. ATP + Pyruvate <=> ADP + Phosphoenolpyruvate (R00200, EC 2.7.1.40). Catalysed by pyruvate kinase: pyk (GO620_011780).

[Pyruvate oxidation, pyruvate => acetyl-CoA (module M00307, complete in this genome)]
(1) Pyruvate + Thiamin diphosphate => 2-(alpha-Hydroxyethyl)thiamine diphosphate. Pyruvate + Thiamin diphosphate <=> 2-(alpha-Hydroxyethyl)thiamine diphosphate + CO2 (R00014, EC 1.2.4.1). Catalysed by pyruvate dehydrogenase E1 component subunit alpha: pdhA (GO620_015515); pyruvate dehydrogenase E1 component subunit beta: GO620_013570.
(2) 2-(alpha-Hydroxyethyl)thiamine diphosphate + Enzyme N6-(lipoyl)lysine <=> [Dihydrolipoyllysine-residue acetyltransferase] S-acetyldihydrolipoyllysine + Thiamin diphosphate (R03270, EC 1.2.4.1). Catalysed by pyruvate dehydrogenase E1 component subunit alpha: pdhA; pyruvate dehydrogenase E1 component subunit beta: GO620_013570.
(3) [Dihydrolipoyllysine-residue acetyltransferase] S-acetyldihydrolipoyllysine <=> Acetyl-CoA + Enzyme N6-(dihydrolipoyl)lysine. Acetyl-CoA + Enzyme N6-(dihydrolipoyl)lysine <=> CoA + [Dihydrolipoyllysine-residue acetyltransferase] S-acetyldihydrolipoyllysine (R02569, EC 2.3.1.12). Catalysed by pyruvate dehydrogenase E2 component (dihydrolipoyllysine-residue acetyltransferase): GO620_015520.
Alternative to steps 1-3: Pyruvate => Acetyl-CoA. Pyruvate + CoA + NAD+ <=> Acetyl-CoA + CO2 + NADH + H+ (R00209, EC 1.2.1.104). Catalysed by pyruvate dehydrogenase E1 component subunit alpha: pdhA; pyruvate dehydrogenase E1 component subunit beta: GO620_013570; dihydrolipoyl dehydrogenase: lpdA (GO620_005875), lpdA (GO620_011010); pyruvate dehydrogenase E2 component (dihydrolipoyllysine-residue acetyltransferase): GO620_015520.
(4) Enzyme N6-(dihydrolipoyl)lysine <=> Enzyme N6-(lipoyl)lysine. Enzyme N6-(dihydrolipoyl)lysine + NAD+ <=> Enzyme N6-(lipoyl)lysine + NADH + H+ (R07618, EC 1.8.1.4). Catalysed by dihydrolipoyl dehydrogenase: lpdA.

[Further reactions]
alpha-D-Glucose <=> beta-D-Glucose (R01602, EC 5.1.3.3). Catalysed by aldose 1-epimerase: GO620_010815.
beta-D-Glucose => beta-D-Glucose 6-phosphate. ATP + beta-D-Glucose <=> ADP + beta-D-Glucose 6-phosphate (R01600, EC 2.7.1.2). Catalysed by glucokinase: GO620_016840.
alpha-D-Glucose 6-phosphate <=> beta-D-Glucose 6-phosphate (R02739, EC 5.3.1.9). Catalysed by glucose-6-phosphate isomerase: pgi.
alpha-D-Glucose 6-phosphate <=> beta-D-Fructose 6-phosphate (R02740, EC 5.3.1.9). Catalysed by glucose-6-phosphate isomerase: pgi.
Acetate => Acetyl-CoA. ATP + Acetate + CoA <=> AMP + Diphosphate + Acetyl-CoA (R00235, EC 6.2.1.1). Catalysed by acetyl-CoA synthetase: acs (GO620_010995).
Ethanol <=> Acetaldehyde. Ethanol + NADP+ <=> Acetaldehyde + NADPH + H+ (R00746, EC 1.1.1.2). Catalysed by alcohol dehydrogenase (NADP+): GO620_013575, GO620_016825.
Ethanol <=> Acetaldehyde. Ethanol + NAD+ <=> Acetaldehyde + NADH + H+ (R00754, EC 1.1.1.1). Catalysed by S-(hydroxymethyl)glutathione dehydrogenase / alcohol dehydrogenase: GO620_014820.
D-Glucose 1-phosphate => alpha-D-Glucose. D-Glucose 1-phosphate + H2O <=> alpha-D-Glucose + Orthophosphate (R00947, EC 3.1.3.10). Catalysed by glucose-1-phosphatase: GO620_003880.
D-Glucose 1-phosphate <=> alpha-D-Glucose 6-phosphate (R00959, EC 5.4.2.2). Catalysed by phosphoglucomutase: GO620_006850.

[Modules complete in this genome]
Glycolysis, core module involving three-carbon compounds (M00002)
Glycolysis (Embden-Meyerhof pathway), glucose => pyruvate (M00001)
Pyruvate oxidation, pyruvate => acetyl-CoA (M00307)
